Organism: Drechslerella stenobrocha 248. Proteins placed by automatic annotation (unreviewed entries).

Member: galactokinase (EC 2.7.1.6). Genes: DRE_07305 (W7HIR1)
  alpha-D-galactose + ATP = alpha-D-galactose 1-phosphate + ADP + H(+) [RHEA:13553]
Member: UDP-glucose--hexose-1-phosphate uridylyltransferase (EC 2.7.7.12). Genes: DRE_04510 (W7HSU0)
  alpha-D-galactose 1-phosphate + UDP-alpha-D-glucose = alpha-D-glucose 1-phosphate + UDP-alpha-D-galactose [RHEA:13989]

Pathway: galactose metabolism (carbohydrate metabolism) in Drechslerella stenobrocha 248.
